Cardiolipin biosynthesis

Organism: Quercus suber
Source: Plant Reactome R-QSU-1119260; GO: cardiolipin biosynthetic process (GO:0032049)

Inferred computationally, by protein orthology, from the curated rice pathway; names of forms and residue numbers follow that pathway's proteins.

Part of: Fatty acid and lipid metabolism

Steps in order:

Step 1: CDP-DAG synthesis
Equation: CTP [cytosol] + PA [cytosol] -> CDP-DAG [endoplasmic reticulum membrane] + PPi [cytosol]
Catalyst: gene-CFP56_01843 [endoplasmic reticulum membrane], phosphatidate cytidylyltransferase activity (EC 2.7.7.41)
Where:
  PA = phosphatidate(2-)
  CDP-DAG = CDP-diacylglycerol(2-)
Follows, from another pathway: Synthesis of phosphatidic acid (in Phospholipid biosynthesis I)
Next: step 2
Leads on, in another pathway, to: Synthesis of phosphatidylserine (in Phospholipid biosynthesis I)

Step 2: CDP-diacylglycerol+glycerol-3-phosphate-->phosphatidylglycerol phosphate+CMP
Equation: CDP-DAG [mitochondrial inner membrane] + G3P [mitochondrial matrix] -> CMP [mitochondrial matrix] + Phosphatidylglycerol phosphate [mitochondrial inner membrane]
Catalyst: gene-CFP56_47169 [mitochondrial inner membrane], CDP-diacylglycerol-glycerol-3-phosphate 3-phosphatidyltransferase activity (EC 2.7.8.5)
Where:
  G3P = sn-glycerol 3-phosphate(2-)
  CMP = cytidine 5'-monophosphate(2-)
Next: step 3

Step 3: phosphatidylglycerol-phosphate+H2O-->phosphatidyl-glycerol+phosphate
Equation: H2O [mitochondrial matrix] + Phosphatidylglycerol phosphate [mitochondrial inner membrane] -> Pi [mitochondrial matrix] + L-1-phosphatidyl-glycerol [mitochondrial inner membrane]
Catalyst: Phosphatidylglycerophosphatase (gene-CFP56_15194) [mitochondrial matrix], phosphatidylglycerophosphatase activity (EC 3.1.3.27)
Where:
  L-1-phosphatidyl-glycerol = an L-1-phosphatidyl-glycerol
Next: step 4

Step 4: phosphatidyl-glycerol+CDP-diacylglycerol-->Cardiolipin+CMP
Equation: L-1-phosphatidyl-glycerol [mitochondrial inner membrane] + CDP-DAG [mitochondrial inner membrane] -> cardiolipin [mitochondrial inner membrane] + CMP [mitochondrial matrix]
Catalyst: gene-CFP56_42899 [mitochondrial inner membrane], cardiolipin synthase activity (EC 2.7.8)

Participating genes (4): gene-CFP56_01843, gene-CFP56_15194, gene-CFP56_42899, gene-CFP56_47169